Coenzyme A biosynthesis in Neolewinella agarilytica

Class: Cofactor biosynthesis. Proteins placed by automatic annotation (unreviewed entries).

Sub-pathway: CoA from (R)-pantothenate
Step 1 of 5: pantothenate kinase (EC 2.7.1.33). Genes: coaX (SAMN05444359_1154, A0A1H9IHK8)
  (R)-pantothenate + ATP = (R)-4'-phosphopantothenate + ADP + H(+) [RHEA:16373]
Step 3 of 5: phosphopantothenoylcysteine decarboxylase (EC 4.1.1.36); phosphopantothenate--cysteine ligase (CTP) (EC 6.3.2.5). Genes: coaBC (SAMN05444359_13044, A0A1H9MNS9)
  N-[(R)-4-phosphopantothenoyl]-L-cysteine + H(+) = (R)-4'-phosphopantetheine + CO2 [RHEA:16793]
  (R)-4'-phosphopantothenate + L-cysteine + CTP = N-[(R)-4-phosphopantothenoyl]-L-cysteine + CMP + diphosphate + H(+) [RHEA:19397]
Step 4 of 5: pantetheine-phosphate adenylyltransferase (EC 2.7.7.3). Genes: coaD (SAMN05444359_11950, A0A1H9K2T3)
  (R)-4'-phosphopantetheine + ATP + H(+) = 3'-dephospho-CoA + diphosphate [RHEA:19801]
Step 5 of 5: dephospho-CoA kinase (EC 2.7.1.24). Genes: coaE (SAMN05444359_101153, A0A1H8Z2W7)
  3'-dephospho-CoA + ATP = ADP + CoA + H(+) [RHEA:18245]
